# Terpenoid backbone biosynthesis - Pseudotamlana carrageenivorans
KEGG pathway taj00900
Organism: Pseudotamlana carrageenivorans (Prokaryotes > Bacteria > Bacteroidota > Pseudotamlana)
Derived from the reference map by orthology, which does not show that the pathway is active here.
Class: Metabolism > Metabolism of terpenoids and polyketides

Terpenoids, also known as isoprenoids, are a large class of natural products consisting of isoprene (C5) units. There are two biosynthetic pathways, the mevalonate pathway and the non-mevalonate pathway or the MEP/DOXP pathway, for the terpenoid building blocks: isopentenyl diphosphate (IPP) and dimethylallyl diphosphate (DMAPP). The action of prenyltransferases then generates higher-order building blocks: geranyl diphosphate (GPP), farsenyl diphosphate (FPP), and geranylgeranyl diphosphate (GGPP), which are the precursors of monoterpenoids (C10), sesquiterpenoids (C15), and diterpenoids (C20), respectively. Condensation of these building blocks gives rise to the precursors of sterols (C30) and carotenoids (C40). The MEP/DOXP pathway is absent in higher animals and fungi, but in green plants the MEP/DOXP and mevalonate pathways co-exist in separate cellular compartments. The MEP/DOXP pathway, operating in the plastids, is responsible for the formation of essential oil monoterpenes and linalyl acetate, some sesquiterpenes, diterpenes, and carotenoids and phytol. The mevalonate pathway, operating in the cytosol, gives rise to triterpenes, sterols, and most sesquiterpenes.

C10-C20 isoprenoid biosynthesis, bacteria (module M00364, complete in this genome)
Step 1: Dimethylallyl diphosphate + Isopentenyl diphosphate => Geranyl diphosphate. Dimethylallyl diphosphate + Isopentenyl diphosphate <=> Diphosphate + Geranyl diphosphate (R01658, EC 2.5.1.1). Catalysed by geranylgeranyl diphosphate synthase, type II: C1A40_05815.
Step 2: Geranyl diphosphate + Isopentenyl diphosphate => trans,trans-Farnesyl diphosphate. Geranyl diphosphate + Isopentenyl diphosphate <=> Diphosphate + trans,trans-Farnesyl diphosphate (R02003, EC 2.5.1.10). Catalysed by geranylgeranyl diphosphate synthase, type II: C1A40_05815.
Step 3: trans,trans-Farnesyl diphosphate + Isopentenyl diphosphate => Geranylgeranyl diphosphate. trans,trans-Farnesyl diphosphate + Isopentenyl diphosphate <=> Diphosphate + Geranylgeranyl diphosphate (R02061, EC 2.5.1.29). Catalysed by geranylgeranyl diphosphate synthase, type II: C1A40_05815.

C5 isoprenoid biosynthesis, mevalonate pathway (module M00095, partly present)
Step 1: Acetyl-CoA <=> Acetoacetyl-CoA. 2 Acetyl-CoA <=> CoA + Acetoacetyl-CoA (R00238, EC 2.3.1.9). Catalysed by acetyl-CoA C-acetyltransferase: C1A40_12390.
Step 2: Acetoacetyl-CoA + Acetyl-CoA => (S)-3-Hydroxy-3-methylglutaryl-CoA. Reaction R01978. No gene is listed for this step.
Step 3: (S)-3-Hydroxy-3-methylglutaryl-CoA => (R)-Mevalonate. Reaction R02082. No gene is listed for this step.
Step 4: (R)-Mevalonate => (R)-5-Phosphomevalonate. ATP + (R)-Mevalonate <=> ADP + (R)-5-Phosphomevalonate (R02245, EC 2.7.1.36). Catalysed by mevalonate kinase: C1A40_08585.
Step 5: (R)-5-Phosphomevalonate => (R)-5-Diphosphomevalonate. Reaction R03245. No gene is listed for this step.
Step 6: (R)-5-Diphosphomevalonate => Isopentenyl diphosphate. ATP + (R)-5-Diphosphomevalonate <=> ADP + Orthophosphate + Isopentenyl diphosphate + CO2 (R01121, EC 4.1.1.33). Catalysed by diphosphomevalonate decarboxylase: C1A40_08575.
Step 7: Isopentenyl diphosphate <=> Dimethylallyl diphosphate (R01123, EC 5.3.3.2). Catalysed by isopentenyl-diphosphate Delta-isomerase: C1A40_10745, C1A40_13755.

Further reactions
  (S)-3-Hydroxy-3-methylglutaryl-CoA <=> (R)-Mevalonate. (R)-Mevalonate + CoA + 2 NAD+ <=> (S)-3-Hydroxy-3-methylglutaryl-CoA + 2 NADH + 2 H+ (R02081, EC 1.1.1.88). Catalysed by hydroxymethylglutaryl-CoA reductase: C1A40_10870.
  D-Glyceraldehyde 3-phosphate + Pyruvate <=> 1-Deoxy-D-xylulose 5-phosphate. Pyruvate + D-Glyceraldehyde 3-phosphate <=> 1-Deoxy-D-xylulose 5-phosphate + CO2 (R05636, EC 2.2.1.7). Catalysed by 1-deoxy-D-xylulose-5-phosphate synthase: dxs (C1A40_05860).
  trans,trans-Farnesyl diphosphate => di-trans,poly-cis-Undecaprenyl diphosphate. trans,trans-Farnesyl diphosphate + 8 Isopentenyl diphosphate <=> di-trans,poly-cis-Undecaprenyl diphosphate + 8 Diphosphate (R06447, EC 2.5.1.31). Catalysed by undecaprenyl diphosphate synthase: C1A40_04800.
  trans,trans-Farnesyl diphosphate => all-trans-Octaprenyl diphosphate. trans,trans-Farnesyl diphosphate + 5 Isopentenyl diphosphate <=> all-trans-Octaprenyl diphosphate + 5 Diphosphate (R09248, EC 2.5.1.90). Catalysed by octaprenyl-diphosphate synthase: C1A40_09860.
  S-Farnesyl protein => Protein C-terminal S-farnesyl-L-cysteine. S-Farnesyl protein + H2O <=> Protein C-terminal S-farnesyl-L-cysteine + Peptide (R09845, EC 3.4.24.84). Catalysed by STE24 endopeptidase: C1A40_01565.

Modules complete in this genome
  C10-C20 isoprenoid biosynthesis, bacteria (M00364)
